Salmonella enterica subsp. enterica serovar Enteritidis str. EC20100134

Carbohydrate-active enzymes of this genome, by CAZy family (locus or protein name [GenBank protein]).
Taxonomy ID: 1412465
Lineage: cellular organisms; Bacteria; Pseudomonadati; Pseudomonadota; Gammaproteobacteria; Enterobacterales; Enterobacteriaceae; Salmonella; Salmonella enterica; Salmonella enterica subsp. enterica; Salmonella enterica subsp. enterica serovar Enteritidis
Glycoside Hydrolases (GH) in 48 proteins; GlycosylTransferases (GT) in 43 proteins; Carbohydrate Esterases (CE) in 3 proteins; Carbohydrate-Binding Modules (CBM) in 12 proteins

GH1
  AU43_18525 [AHT90743.1]
  AU43_14700 [AHT90012.1]
GH3
  AU43_10905 [AHT89292.1]
  AU43_09510 [AHT89029.1]
GH4
  AU43_08930 [AHT88921.1]
  AU43_21010 [AHT91197.1]
GH8
  AU43_17710 [AHT90589.1]
GH13
  AU43_05390 [AHT88250.1]
  AU43_21675 [AHT91324.1]
  AU43_17970 (MalS) [AHT90638.1]
  AU43_07710 [AHT88688.1]
GH18+CBM5
  AU43_00075 [AHT87244.1]
GH19
  AU43_05965 (fragment) [AHT88360.1]
GH19+CBM73
  AU43_01185 [AHT87463.1]
GH23
  AU43_12890 [AHT89668.1]
  AU43_13795 [AHT89837.1]
  AU43_06345 (EmtA) [AHT88430.1]
  AU43_22375 [AHT91448.1]
  AU43_15005 (MltC) [AHT90071.1]
GH23+CBM50+CBM50
  AU43_01320 (MltD) [AHT87484.1]
GH24
  AU43_22995 [AHT91560.1]
  AU43_22720 (fragment) [AHT91512.1]
  AU43_17650 (fragment) [AHT90577.1]
  AU43_05895 [AHT88347.1]
GH31
  AU43_19665 [AHT90949.1]
  AU43_00200 [AHT87268.1]
  AU43_18390 [AHT90721.1]
GH33
  AU43_09305 [AHT88990.1]
GH37
  AU43_17640 (TreF) [AHT90575.1]
  AU43_06360 (TreA) [AHT88433.1]
GH43
  AU43_00745 [AHT87376.1]
GH73
  AU43_09645 (FlgJ) [AHT89056.1]
  AU43_17960 [AHT90636.1]
GH77
  AU43_17195 (MalQ) [AHT90489.1]
GH102
  AU43_14370 (MltA) [AHT89951.1]
GH103
  AU43_13565 [AHT89792.1]
GH105
  AU43_05640 [AHT88297.1]
GH108
  AU43_00065 [AHT87242.1]
  AU43_07185 [AHT88587.1]
GH127
  AU43_18045 [AHT90653.1]
GH186
  AU43_09805 (MdoG) [AHT89087.1]
  AU43_07375 (MdoD) [AHT88622.1]
GHnc
  AU43_18620 [AHT90760.1]
GT1
  AU43_13275 [AHT89740.1]
GT2
  AU43_10660 [AHT89245.1]
  AU43_11515 [AHT89407.1]
  AU43_10515 [AHT89216.1]
  AU43_10640 [AHT89241.1]
  AU43_18185 [AHT90680.1]
  AU43_09800 [AHT89086.1]
  AU43_10505 [AHT89214.1]
  AU43_02725 [AHT87750.1]
  AU43_12025 (short fragment) [AHT89504.1]
  AU43_17720 (BcsA) [AHT90591.1]
GT4
  AU43_18220 [AHT90687.1]
  AU43_10510 [AHT89215.1]
  AU43_10615 [AHT89236.1]
  AU43_18260 [AHT90695.1]
  AU43_10585 [AHT89230.1]
  AU43_18245 [AHT90692.1]
GT5
  AU43_17300 (GlgA) [AHT90509.1]
GT8
  AU43_18240 [AHT90691.1]
  AU43_18235 [AHT90690.1]
GT9
  AU43_18205 [AHT90684.1]
  AU43_18265 [AHT90696.1]
  AU43_18210 [AHT90685.1]
GT19
  AU43_01165 (LpxB) [AHT87459.1]
GT20
  AU43_05560 [AHT88281.1]
GT26
  AU43_19240 [AHT90876.1]
GT28
  AU43_00635 (MurG) [AHT87354.1]
GT30
  AU43_18270 [AHT90697.1]
GT35
  AU43_17295 [AHT90508.1]
  AU43_17200 [AHT90490.1]
GT51
  AU43_17095 (MrcA) [AHT90469.1]
  AU43_16270 (MtgA) [AHT90313.1]
  AU43_00965 (MrcB) [AHT87419.1]
  AU43_12715 [AHT89634.1]
GT56
  AU43_19230 [AHT90874.1]
GT73
  AU43_18225 [AHT90688.1]
GT83
  AU43_11530 (ArnT) [AHT89410.1]
GT119
  AU43_00630 [AHT87353.1]
  AU43_03100 [AHT87824.1]
GT120
  AU43_19235 [AHT90875.1]
GT121
  AU43_18215 [AHT90686.1]
GTnc
  AU43_10650 [AHT89243.1]
  AU43_20385 [AHT91080.1]
CE8
  AU43_03785 [AHT87942.1]
CE9
  AU43_03325 (NagA) [AHT87861.1]
CE11
  AU43_00665 (LpxC) [AHT87360.1]
CBM34+GH13
  AU43_01945 [AHT87601.1]
CBM48+GH13
  AU43_07705 [AHT88687.1]
  AU43_07715 [AHT88689.1]
  AU43_17315 [AHT90512.1]
  AU43_17310 [AHT90511.1]
CBM50
  AU43_14630 [AHT89998.1]
  AU43_05745 [AHT88318.1]
  AU43_14030 (NlpD) [AHT89883.1]
  AU43_13380 [AHT89761.1]